Salivary secretion - Panthera pardus (leopard)
KEGG pathway ppad04970
Organism: Panthera pardus (leopard) (Eukaryotes > Animals > Mammals > Carnivora)
Genes are placed on KEGG's reference pathway by orthology. The organism may not use every step.
Class: Organismal Systems > Digestive system

Saliva has manifold functions in maintaining the integrity of the oral tissues, in protecting teeth from caries, in the tasting and ingestion of food, in speech and in the tolerance of tenures, for example. Salivary secretion occurs in response to stimulation by neurotransmitters released from autonomic nerve endings. There are two secretory pathways: protein exocytosis and fluid secretion. Sympathetic stimulation leads to the activation of adenylate cyclase and accumulation of intracellular cAMP. The elevation of cAMP causes the secretion of proteins such as amylase and mucin. In contrast, parasympathetic stimulation activates phospholipase C and causes the elevation of intracellular Ca2+, which leads to fluid secretion; that is, water and ion transport. Ca2+ also induces amylase secretion, but the amount is smaller than that induced by cAMP.

[Interactions and regulation (reference wiring, genes placed by orthology)]
L-Noradrenaline activates ADRB1/ADRB2/ADRB3 and ADRA1A/ADRA1B/ADRA1D.
ADRB1/ADRB2/ADRB3 activates 109253465 [GNAS]/109253466 [GNAS].
109253465 [GNAS]/109253466 [GNAS] activates ADCY1 group (ADCY1, ADCY2, ADCY3, ADCY4, ADCY5, ADCY6, ADCY7, ADCY8, ADCY9).
ADCY1 group activates 3',5'-Cyclic AMP.
3',5'-Cyclic AMP activates PRKACB/PRKACA.
PRKACB/PRKACA acts indirectly on VAMP2.
ADRA1A/ADRA1B/ADRA1D activates GNAQ.
GNAQ activates PLCB3 group (PLCB3, PLCB2, PLCB4, PLCB1).
PLCB3 group activates Diacylglycerol and D-myo-Inositol 1,4,5-trisphosphate.
Diacylglycerol activates PRKCA/PRKCB/PRKCG.
D-myo-Inositol 1,4,5-trisphosphate activates ITPR1/ITPR2/ITPR3.
Acetylcholine activates CHRM3.
CHRM3 activates GNAQ.
Calcium cation activates CALM2 group (CALM2, CALM3, CALML4, CALML6, CALM1, 109257442 [CALM], 109262226 [CALM], 109273783 [CALM], 109273784 [CALM], 109273854 [CALM]).
Calcium cation acts indirectly on KCNN4, KCNMA1, BEST2 and AQP5.
CALM2 group activates NOS1.
NOS1 activates Nitric oxide.
Nitric oxide activates GUCY1A1/GUCY1A2/GUCY1B1.
GUCY1A1/GUCY1A2/GUCY1B1 activates 3',5'-Cyclic GMP.
3',5'-Cyclic GMP activates PRKG1/PRKG2.
PRKG1/PRKG2 activates CD38/BST1.
CD38/BST1 activates Cyclic ADP-ribose.
Cyclic ADP-ribose activates RYR3.
AQP5 changes state to AQP5.

[Genes]
109271948: alpha-amylase [K01176; EC 3.2.1.1]
CD38 (109269635): ADP-ribosyl cyclase/cyclic ADP-ribose hydrolase 1 isoform X1 [K01242; EC 3.2.2.6, 2.4.99.20]
FXYD2 (109278582): sodium/potassium-transporting ATPase subunit gamma isoform X1 [K01538]
109257219: sodium/potassium-transporting ATPase subunit alpha-4 isoform X1 [K01539; EC 7.2.2.13]
ATP1A2 (109257221): sodium/potassium-transporting ATPase subunit alpha-2 [K01539; EC 7.2.2.13]
ATP1A3 (109257944): sodium/potassium-transporting ATPase subunit alpha-3 isoform X1 [K01539; EC 7.2.2.13]
ATP1A1 (109272127): sodium/potassium-transporting ATPase subunit alpha-1 isoform X1 [K01539; EC 7.2.2.13]
ATP1B2 (109245933): sodium/potassium-transporting ATPase subunit beta-2 isoform X1 [K01540]
ATP1B4 (109250740): protein ATP1B4 isoform X1 [K01540]
ATP1B1 (109251996): sodium/potassium-transporting ATPase subunit beta-1 [K01540]
ATP1B3 (109260258): sodium/potassium-transporting ATPase subunit beta-3 [K01540]
CALM2 (109246761): calmodulin [K02183]
CALM3 (109253192): calmodulin isoform X1 [K02183]
109257442: calmodulin-alpha-like [K02183]
109262226: calmodulin-like [K02183]
CALML4 (109262791): calmodulin-like protein 4 isoform X1 [K02183]
109273783: calmodulin-like protein 3 [K02183]
109273784: calmodulin-like [K02183]
109273854: calmodulin-like protein 6 [K02183]
CALML6 (109273951): calmodulin-like protein 6 isoform X1 [K02183]
CALM1 (109274449): calmodulin [K02183]
PRKCA (109277056): protein kinase C alpha type isoform X1 [K02677; EC 2.7.11.13]
CHRM3 (109248850): muscarinic acetylcholine receptor M3 [K04131]
ADRA1A (109277298): adrenergic receptor alpha-1A [K04135]
ADRA1B (109257572): adrenergic receptor alpha-1B [K04136]
ADRA1D (109274752): adrenergic receptor alpha-1D [K04137]
ADRB1 (109272931): beta-1 adrenergic receptor [K04141]
ADRB2 (109275924): beta-2 adrenergic receptor isoform X1 [K04142]
ADRB3 (109262316): adrenergic receptor beta-3 [K04143]
PRKACB (109246175): cAMP-dependent protein kinase catalytic subunit beta isoform X1 [K04345; EC 2.7.11.11]
PRKACA (109253991): cAMP-dependent protein kinase catalytic subunit alpha isoform X1 [K04345; EC 2.7.11.11]
109253465: guanine nucleotide-binding protein G(s) subunit alpha [K04632]
109253466: guanine nucleotide-binding protein G(s) subunit alpha [K04632]
GNAQ (109275364): guanine nucleotide-binding protein G(q) subunit alpha isoform X1 [K04634]
KCNMA1 (109264456): potassium large conductance calcium-activated channel subfamily M alpha member 1 [K04936]
KCNN4 (109257992): potassium intermediate/small conductance calcium-activated channel subfamily N member 4 [K04945]
ITPR1 (109254652): inositol 1,4,5-trisphosphate receptor type 1 isoform X1 [K04958]
ITPR2 (109268756): inositol 1,4,5-trisphosphate receptor type 2 isoform X1 [K04959]
ITPR3 (109271454): inositol 1,4,5-trisphosphate receptor type 3 isoform X1 [K04960]
RYR3 (109258480): ryanodine receptor 3 [K04963]
TRPV6 (109269162): transient receptor potential cation channel subfamily V member 6 [K04975]
SLC9A1 (109256776): sodium/hydrogen exchanger 1 [K05742]
ATP2B2 (109254361): plasma membrane calcium-transporting ATPase 2 isoform X1 [K05850; EC 7.2.2.10]
ATP2B4 (109256714): plasma membrane calcium-transporting ATPase 4 isoform X1 [K05850; EC 7.2.2.10]
ATP2B3 (109259867): plasma membrane calcium-transporting ATPase 3 isoform X1 [K05850; EC 7.2.2.10]
ATP2B1 (109265308): plasma membrane calcium-transporting ATPase 1 isoform X1 [K05850; EC 7.2.2.10]
PLCB3 (109246661): 1-phosphatidylinositol 4,5-bisphosphate phosphodiesterase beta-3 isoform X1 [K05858; EC 3.1.4.11]
PLCB2 (109263166): 1-phosphatidylinositol 4,5-bisphosphate phosphodiesterase beta-2 isoform X1 [K05858; EC 3.1.4.11]
PLCB4 (109274721): 1-phosphatidylinositol 4,5-bisphosphate phosphodiesterase beta-4 isoform X1 [K05858; EC 3.1.4.11]
PLCB1 (109274722): 1-phosphatidylinositol 4,5-bisphosphate phosphodiesterase beta-1 isoform X1 [K05858; EC 3.1.4.11]
PRKG1 (109255410): cGMP-dependent protein kinase 1 isoform X1 [K07376; EC 2.7.11.12]
ADCY1 (109267948): adenylate cyclase type 1 [K08041; EC 4.6.1.1]
ADCY2 (109267830): adenylate cyclase type 2 isoform X1 [K08042; EC 4.6.1.1]
ADCY3 (109267527): adenylate cyclase type 3 isoform X1 [K08043; EC 4.6.1.1]
ADCY4 (109254969): adenylate cyclase type 4 isoform X1 [K08044; EC 4.6.1.1]
ADCY5 (109266493): adenylate cyclase type 5 isoform X1 [K08045; EC 4.6.1.1]
ADCY6 (109249043): adenylate cyclase type 6 [K08046; EC 4.6.1.1]
ADCY7 (109270953): adenylate cyclase type 7 isoform X1 [K08047; EC 4.6.1.1]
ADCY8 (109273118): adenylate cyclase type 8 isoform X1 [K08048; EC 4.6.1.1]
ADCY9 (109278247): adenylate cyclase type 9 [K08049; EC 4.6.1.1]
AQP5 (109249092): aquaporin-5 [K09867]
SLC12A2 (109250920): solute carrier family 12 (sodium/potassium/chloride transporter), member 2 [K10951]
GUCY1A1 (109262490): guanylate cyclase soluble subunit alpha-3 [K12318; EC 4.6.1.2]
GUCY1A2 (109278730): guanylate cyclase soluble subunit alpha-2 [K12318; EC 4.6.1.2]
GUCY1B1 (109262488): guanylate cyclase soluble subunit beta-1 isoform X1 [K12319; EC 4.6.1.2]
LPO (109247206): lactoperoxidase [K12550; EC 1.11.1.7]
NOS1 (109277571): nitric oxide synthase, brain isoform X1 [K13240; EC 1.14.13.39]
VAMP2 (109246083): vesicle-associated membrane protein 2 [K13504]
SLC4A2 (109252375): solute carrier family 4 (anion exchanger), member 2 [K13855]
BEST2 (109254037): bestrophin-2 [K13879]
109259388: mucin-5B-like [K13908]
MUC5AC (109259769): mucin-5AC [K13908]
DMBT1 (109252324): deleted in malignant brain tumors 1 protein [K13912]
CAMP (109247748): cathelicidin antimicrobial peptide [K13916]
BST1 (109269636): ADP-ribosyl cyclase 2 [K18152; EC 3.2.2.6, 2.4.99.20]
PRKG2 (109276981): cGMP-dependent protein kinase 2 isoform X1 [K19477; EC 2.7.11.12]
PRKCB (109255537): protein kinase C beta type isoform X1 [K19662; EC 2.7.11.13]
PRKCG (109259277): protein kinase C gamma type isoform X1 [K19663; EC 2.7.11.13]
